One subsystem of 228230.4 (emmamglass/ProbioticsAndWomensHealth), a genome-scale metabolic model of Mycolicibacterium canariasense: 24 reactions and 36 genes.
The model file names no subsystems; reactions are grouped by the subsystem or pathway that their identifiers have in BiGG, VMH, KEGG or MetaCyc, so a group may be only a fragment of its pathway.
Gene identifiers with a prefix, such as mgro:FZ046_16305, appear to be sequence matches in KEGG and can belong to other species.

- Dopamine + H2O + O2 → Protocatechuatealdehyde + NH3 + H2O2 in the cytosol. 4-(2-Aminoethyl)-1,2-benzenediol:oxygen (EC 1.4.3.21, 1.4.3.4, 1.4.3.6), encoded by mgro:FZ046_16305 or mne:D174_09385.
- Tyramine + H2O + O2 → 4-Hydroxyphenylacetaldehyde + NH3 + H2O2 in the cytosol. Tyramine:oxygen oxidoreductase(deaminating)(flavin-containing) (EC 1.4.3.21, 1.4.3.4, 1.4.3.6), encoded by mgro:FZ046_16305 or mne:D174_09385.
- NADH + H+ + 4-Hydroxyphenylacetaldehyde ⇌ Tyrosol + NAD in the cytosol. 4-Hydroxyphenylethanol:NAD+ oxidoreductase (EC 1.1.1.1, 1.1.1.90), encoded by ngv:CDO52_13865.
- L-Adrenaline + H2O + O2 → H2O2 + Methanamine + 3,4-Dihydroxymandelaldehyde in the cytosol. Adrenaline Oxidase (EC 1.4.3.4), encoded by mne:D174_09385.
- 3,4-Dihydroxymandelaldehyde + NADH + H+ ⇌ 3,4-Dihydroxyphenylethyleneglycol + NAD in the cytosol. 3,4-Dihydroxyphenylglycolaldehyde Reductase (EC 1.1.1.1), encoded by myn:MyAD_01480 or leif:HF024_06115 or euz:DVS28_a4507 or msm:MSMEG_0127 or reh:H16_B1699 or lpl:lp_0082 or myv:G155_05085 or msa:Mycsm_03293 or bxe:Bxe_B2518 or rop:ROP_33600 or msm:MSMEG_6616 or mdr:MDOR_25280 or msm:MSMEG_1138 or bts:Btus_1061 or pca:Pcar_2506 or mhas:MHAS_03650 or mmi:MMAR_4911 or bul:BW21_1944 or tuz:TUZN_2066 or mdx:BTO20_12475 or mfj:MFLOJ_18620.
- S-Adenosyl-L-methionine + 3,4-Dihydroxyphenylethyleneglycol ⇌ 3-Methoxy-4-hydroxyphenylethyleneglycol + S-Adenosyl-homocysteine + H+ in the cytosol. S-Adenosyl-L-methionine:catechol O-methyltransferase (EC 2.1.1.6), encoded by myv:G155_17020.
- S-Adenosyl-L-methionine + L-Adrenaline ⇌ S-Adenosyl-homocysteine + H+ + L-Metanephrine in the cytosol. Adrenaline O-Methyltransferase (EC 2.1.1.6), encoded by myv:G155_17020.
- Dihydroxymandelic acid + S-Adenosyl-L-methionine ⇌ Vanillylmandelic acid + S-Adenosyl-homocysteine + H+ in the cytosol. S-Adenosyl-L-methionine:catechol O-methyltransferase (EC 2.1.1.6), encoded by myv:G155_17020.
- S-Adenosyl-L-methionine + Dopamine ⇌ S-Adenosyl-homocysteine + H+ + 3-Methoxytyramine in the cytosol. RXN6666-7 (EC 2.1.1.6), encoded by myv:G155_17020.
- Homoprotocatechuate + S-Adenosyl-L-methionine ⇌ Homovanillate + S-Adenosyl-homocysteine + H+ in the cytosol. S-Adenosyl-L-methionine:catechol O-methyltransferase (EC 2.1.1.25, 2.1.1.6), encoded by myv:G155_17020.
- S-Adenosyl-L-methionine + Arterenol ⇌ S-Adenosyl-homocysteine + H+ + L-Normetanephrine in the cytosol. Noradrenaline O-Methyltransferase (EC 2.1.1.6), encoded by myv:G155_17020.
- L-Normetanephrine + H2O + O2 → 3-Methoxy-4-hydroxyphenylglycolaldehyde + NH3 + H2O2 in the cytosol. Normetanephrine Oxidase (EC 1.4.3.4), encoded by mne:D174_09385.
- 3-Methoxytyramine + H2O + O2 → 3-Methoxy-4-hydroxyphenylacetaldehyde + NH3 + H2O2 in the cytosol. 3-Methoxytyramine:Oxygen Oxidoreductase (Deaminating) (Copper-Containing) (EC 1.4.3.4), encoded by mne:D174_09385.
- L-Metanephrine + H2O + O2 → H2O2 + Methanamine + 3-Methoxy-4-hydroxyphenylglycolaldehyde in the cytosol. Metanephrine Oxidase (EC 1.4.3.4), encoded by mne:D174_09385.
- Arterenol + H2O + O2 → NH3 + H2O2 + 3,4-Dihydroxymandelaldehyde in the cytosol. Noradrenaline Oxidase (EC 1.4.3.4), encoded by mne:D174_09385.
- O2 + Homogentisate → 4-Maleylacetoacetate + H+ in the cytosol. Homogentisate 1,2-dioxygenase (EC 1.13.11.5), encoded by myv:G155_10135.
- 4-Maleylacetoacetate ⇌ Fumarylacetoacetate in the cytosol. 4-Maleylacetoacetate cis-trans-isomerase (EC 5.2.1.2), no gene assigned.
- Fumarylacetoacetate + H2O → H+ + Fumarate + Acetoacetate in the cytosol. 4-Fumarylacetoacetate fumarylhydrola (EC 3.7.1.2), encoded by bts:Btus_1635.
- 5-Carboxy-2-oxohept-3-enedioate + H+ → 2-Hydroxyhepta-2,4-dienedioate + CO2 in the cytosol. 5-Oxopent-3-ene-1,2,5-tricarboxylate carboxy-lyase (EC 4.1.1.68), encoded by mmc:Mmcs_2606 or sti:Sthe_2803.
- 2-Oxohept-3-enedioate ⇌ 2-Hydroxyhepta-2,4-dienedioate in the cytosol. rxn02885 (EC 5.3.2.M1, 5.3.3.-), encoded by mmc:Mmcs_2606 or sti:Sthe_2803.
- Maleylpyruvate ⇌ 3-Fumarylpyruvate in the cytosol. 3-Maleylpyruvate cis-trans-isomerase (EC 5.2.1.2, 5.2.1.4), encoded by nsr:NS506_00859.
- 3-Fumarylpyruvate + H2O → Pyruvate + H+ + Fumarate in the cytosol. 3-Fumarylpyruvate Fumarylhydrolase (EC 3.7.1.-, 3.7.1.20, 3.7.1.5), encoded by tro:trd_A0475 or fal:FRAAL6170 or rain:Rai3103_09340.
- Pyruvate + 4-Oxobutanoate ⇌ 2,4-Dihydroxyhept-2-enedioate in the cytosol. rxn01203 (EC 4.1.2.-), encoded by reb:XU06_02725.
- L-Dopa + O2 → 4-(L-Alanin-3-yl)-2-hydroxy-cis,cis-muconate 6-semialdehyde + H+ in the cytosol. 3,4-Dihydroxy-L-Phenylalanine:Oxygen 4,5-Oxidoreductase (Recyclizing) (EC 1.13.11.-, 1.13.11.29), encoded by mft:XA26_00320 or mtv:RVBD_0781.

Subsystem: Tyrosine metabolism